Glyoxylate cycle in Paraglaciecola mesophila

Class: Carbohydrate metabolism. Proteins placed by automatic annotation (unreviewed entries).

Sub-pathway: (S)-malate from isocitrate
Step 2 of 2: malate synthase (EC 2.3.3.9). Genes: glcB (FX988_01489, A0A857JJV1)
  glyoxylate + acetyl-CoA + H2O = (S)-malate + CoA + H(+) [RHEA:18181]
